Lipopolysaccharide biosynthesis in Sulfitobacter brevis

Class: Bacterial outer membrane biogenesis. Proteins placed by automatic annotation (unreviewed entries).

Member: 3-deoxy-8-phosphooctulonate synthase (EC 2.5.1.55). Genes: kdsA (SAMN04488523_101132, A0A1I1SRH7)
  D-arabinose 5-phosphate + phosphoenolpyruvate + H2O = 3-deoxy-alpha-D-manno-2-octulosonate-8-phosphate + phosphate [RHEA:14053]
